Organism: Bradyrhizobium betae. Proteins placed by automatic annotation (unreviewed entries).

Member: aldose 1-epimerase (EC 5.1.3.3). Genes: B5V03_09700 (A0A4Q1VFN2)
  alpha-D-glucose = beta-D-glucose [RHEA:10264]

Pathway: hexose metabolism (carbohydrate metabolism) in Bradyrhizobium betae.
